Organism: Oryza sativa ssp. indica
Source: MapMan bin assignment (PLAZA 5.0)

Genes assigned to this bin (1):
- OsR498G0408788500.01

MapMan bin: Protein homeostasis > ubiquitin-proteasome system > membrane-associated protein degradation > ER-associated protein degradation (ERAD) > substrate extraction > substrate-to-CDC48 bridging factor (PUX1)
Identifier: 19.2.4.2.2.1
Parent bin: Protein homeostasis > ubiquitin-proteasome system > membrane-associated protein degradation > ER-associated protein degradation (ERAD) > substrate extraction
